Organism: Rattus norvegicus (translated from human by orthology)
Evidence: text mining, prediction, high-throughput screens or automatic expansion of pathway diagrams; not curated as such by hand

Text-mined or predicted regulation:
- Rbpj induces transcription of [this gene product] [TFactS, DoRothEA confidence D; PMID 16145673]
- Transcription factors without a cited paper, each regulates transcription of [this gene product]: A0A8I5ZMQ8, Egr1, Esr1, Fos, Hnf4a, Mitf, Tfap2c [PAZAR, DoRothEA confidence D]; E2f4, Tp53 [ARACNe-GTEx, PAZAR, DoRothEA confidence D]; Ep300, Taf1 [ENCODE-distal]; Max [ENCODE-proximal]; Snapc4 [ReMap, DoRothEA confidence D]

Target: A6HNN9
Identifier: A6HNN9